Glycerolipid metabolism in Brevibacillus choshinensis DSM 8552
Subsystem of EMBL GEMs Brevibacillus choshinensis DSM 8552, a genome-scale metabolic model of Brevibacillus choshinensis DSM 8552. It holds 3 reactions and 6 genes.
The model file names no subsystems; reactions are grouped by the subsystem or pathway that their identifiers have in BiGG, VMH, KEGG or MetaCyc, so a group may be only a fragment of its pathway.

reaction | equation | compartment | EC | gene rule | PMID
ALCD19y: Alcohol dehydrogenase  glycerol  NADP | D-Glyceraldehyde + H+ + NADPH → Glycerol + NADP+ | cytosol | 1.1.1.72 | WP_055744867.1 | -
DHAK: Dihydroxyacetone kinase | ATP + Dihydroxyacetone → ADP + Dihydroxyacetone phosphate + H+ | cytosol | 2.7.1.29 | WP_055743922.1 | -
GLYALDDr: D-Glyceraldehyde dehydrogenase | D-Glyceraldehyde + H2O + NAD+ → (R)-Glycerate + 2 H+ + NADH | cytosol | 1.2.1.3 | WP_055742893.1 or WP_055744747.1 or WP_055745198.1 or WP_055745847.1 | -